Pathway: Protein export - Nelumbo nucifera (sacred lotus)
KEGG pathway nnu03060
Organism: Nelumbo nucifera (sacred lotus) (Eukaryotes > Plants > Eudicots > Lotus family)
Genes are placed on KEGG's reference pathway by orthology. The organism may not use every step.
Class: Genetic Information Processing > Folding, sorting and degradation

The protein export is the active transport of proteins from the cytoplasm to the exterior of the cell, or to the periplasmic compartment in Gram-negative bacteria. The sec dependent pathway is the general protein export system that transports newly synthesized proteins into or across the cell membrane. The translocation channel is formed from a conserved trimeric membrane protein complex, called the Sec61/SecY complex. The twin-arginine translocation (Tat) pathway is another protein transport system that transports folded proteins in bacteria, archaea, and chloroplasts. Many Tat systems comprise three functionally different membrane proteins, TatA, TatB, and TatC, but TatA and TatE seem to have overlapping functions, with TatA having by far the more important role.

Genes:
* 104591571: ALBINO3-like protein 1, chloroplastic [K03217]
* ALB3 (104594574): inner membrane protein PPF-1, chloroplastic [K03217]
* 104600369: mitochondrial inner membrane protein OXA1-like [K03217]
* 104609762: mitochondrial inner membrane protein OXA1-like [K03217]
* AGY1 (104586044): protein translocase subunit SECA1, chloroplastic [K03070; EC 7.4.2.8]
* SECA2 (104605827): protein translocase subunit SECA2, chloroplastic [K03070; EC 7.4.2.8]
* 104588864: signal recognition particle 54 kDa protein, chloroplastic [K03106; EC 3.6.5.4]
* 104599194: signal recognition particle 54 kDa protein 2-like [K03106; EC 3.6.5.4]
* 104607660: signal recognition particle 54 kDa protein, chloroplastic-like [K03106; EC 3.6.5.4]
* 104613512: signal recognition particle 54 kDa protein 2 [K03106; EC 3.6.5.4]
* CPFTSY (104612738): cell division protein FtsY homolog, chloroplastic [K03110]
* 104586563: protein transport protein Sec61 subunit alpha [K10956]
* 104591391: protein transport protein Sec61 subunit alpha-like [K10956]
* SCY1 (104605333): preprotein translocase subunit SCY1, chloroplastic [K10956]
* 104613143: protein transport protein Sec61 subunit alpha-like [K10956]
* 104594817: protein transport protein Sec61 subunit beta [K09481]
* 104601004: uncharacterized LOC104601004 [K09481]
* 104601574: protein transport protein Sec61 subunit beta-like [K09481]
* 104602655: protein transport protein Sec61 subunit beta-like [K09481]
* 104591739: protein transport protein Sec61 subunit gamma-like [K07342]
* 104592878: protein transport protein Sec61 subunit gamma-like [K07342]
* 104610186: protein transport protein Sec61 subunit gamma [K07342]
* 104597406: translocation protein sec62-like [K12275]
* 104612993: uncharacterized LOC104612993 [K12275]
* 104600226: dnaJ protein ERDJ2A [K09540]
* 104595939: luminal-binding protein 8-like [K09490; EC 5.6.1.10]
* 104598993: luminal-binding protein 4-like [K09490; EC 5.6.1.10]
* 104604061: luminal-binding protein 5 [K09490; EC 5.6.1.10]
* 104609538: signal recognition particle 9 kDa protein [K03109]
* 104612422: signal recognition particle 9 kDa protein-like [K03109]
* 104605240: signal recognition particle 14 kDa protein [K03104]
* 104591630: signal recognition particle subunit SRP72 [K03108]
* 104591856: signal recognition particle subunit SRP68 [K03107]
* 104604054: signal recognition particle 19 kDa protein [K03105]
* 104603264: signal recognition particle receptor subunit alpha-like [K13431]
* 104609200: signal recognition particle receptor subunit alpha homolog [K13431]
* 104592832: signal recognition particle receptor subunit beta-like [K12272]
* 104595067: ATPase ASNA1 homolog [K01551; EC 7.3.2.7, 7.3.-.-]
* 104596199: ATPase ASNA1 homolog [K01551; EC 7.3.2.7, 7.3.-.-]
* 104608330: ATPase GET3-like [K01551; EC 7.3.2.7, 7.3.-.-]
* 104597276: Golgi to ER traffic protein 4 homolog [K23387]
* 104588575: large proline-rich protein BAG6-like [K23390]
* TPR8 (104587827): small glutamine-rich tetratricopeptide repeat-containing protein [K16365]
* 104604117: uncharacterized LOC104604117 [K22384]
* 104605377: transmembrane protein 208 homolog [K27164]
* 104589646: sec-independent protein translocase protein TATA, chloroplastic [K03116]
* APG2 (104613335): sec-independent protein translocase protein TATC, chloroplastic [K03118]
* 104592185: chloroplast processing peptidase [K03100; EC 3.4.21.89]
* 104595186: chloroplast processing peptidase-like [K03100; EC 3.4.21.89]
* 104595855: thylakoidal processing peptidase 1, chloroplastic-like [K03100; EC 3.4.21.89]
* 104606657: chloroplast processing peptidase-like [K03100; EC 3.4.21.89]
* 104591701: probable signal peptidase complex subunit 1 [K12946; EC 3.4.-.-]
* 104592912: probable signal peptidase complex subunit 1 [K12946; EC 3.4.-.-]
* 104588627: probable signal peptidase complex subunit 2 [K12947; EC 3.4.-.-]
* 104601215: probable signal peptidase complex subunit 2 [K12947; EC 3.4.-.-]
* 104602972: signal peptidase complex subunit 3B-like [K12948; EC 3.4.-.-]
* 104612542: signal peptidase complex subunit 3B [K12948; EC 3.4.-.-]
* 104590028: signal peptidase complex catalytic subunit SEC11C-like [K13280; EC 3.4.21.89]
* 104592418: signal peptidase complex catalytic subunit SEC11A [K13280; EC 3.4.21.89]
* 104596766: signal peptidase complex catalytic subunit SEC11A-like [K13280; EC 3.4.21.89]
* 104585962: mitochondrial inner membrane protease subunit 1 [K09647; EC 3.4.21.-]
* 104610480: mitochondrial inner membrane protease subunit 1-like [K09647; EC 3.4.21.-]
* 104591145: mitochondrial inner membrane protease subunit 2-like [K09648; EC 3.4.21.-]
* 104610784: mitochondrial inner membrane protease subunit 2 [K09648; EC 3.4.21.-]
